Organism: Ananas comosus
Source: MapMan bin assignment (PLAZA 5.0)

5'-nucleotidase (1):
- LOC109714903 (5'-nucleotidase domain-containing protein 4)

Ureidoglycolate amidohydrolase (1):
LOC109712943

Guanosine deaminase (1):
Aco000700

NSH1-NSH2 nucleoside hydrolase heterodimer (2):
Aco003427, LOC109710551

Xanthine dehydrogenase (2):
- Aco012270
- LOC109715588 (xanthine dehydrogenase-like)

Urate oxidase (2):
- Aco026678
- LOC109715424 (uricase)

S-allantoin synthase (1):
Aco012926

Allantoinase (1):
- Aco010292

Allantoate amidohydrolase (1):
Aco008345

Ureidoglycine aminohydrolase (1):
- LOC109708020 (probable (S)-ureidoglycine aminohydrolase)

MapMan bin: Nucleotide metabolism > purines > catabolism
Identifier: 6.1.5
Parent bin: Nucleotide metabolism > purines
Child terms with annotated genes: Nucleotide metabolism > purines > catabolism > 5'-nucleotidase (1); Nucleotide metabolism > purines > catabolism > ureidoglycolate amidohydrolase (1); Nucleotide metabolism > purines > catabolism > guanosine deaminase (GSDA) (1); Nucleotide metabolism > purines > catabolism > NSH1-NSH2 nucleoside hydrolase heterodimer (2); Nucleotide metabolism > purines > catabolism > xanthine dehydrogenase (XDH) (2); Nucleotide metabolism > purines > catabolism > urate oxidase (UOX) (2); Nucleotide metabolism > purines > catabolism > S-allantoin synthase (TTL) (1); Nucleotide metabolism > purines > catabolism > allantoinase (1); Nucleotide metabolism > purines > catabolism > allantoate amidohydrolase (AAH) (1); Nucleotide metabolism > purines > catabolism > ureidoglycine aminohydrolase (1)
